EMBL GEMs Chryseobacterium koreense CCUG 49689: Valine, leucine and isoleucine degradation
Organism: Chryseobacterium koreense CCUG 49689
4 reactions and 3 genes.
The model file names no subsystems; reactions are grouped by the subsystem or pathway that their identifiers have in BiGG, VMH, KEGG or MetaCyc, so a group may be only a fragment of its pathway.

1. 3-hydroxyacyl-CoA dehydratase (3-hydroxyisobutyryl-CoA) (mitochondria), EC 4.2.1.17
   H2O + 2-Methylprop-2-enoyl-CoA => (S)-3-Hydroxyisobutyryl-CoA  (cytosol)

2. 2 Methylprop 2 enoyl CoA  2 Methylbut 2 enoyl CoA, EC 4.2.1.17
   H2O + Trans-2-Methylbut-2-enoyl-CoA <=> (S)-3-Hydroxy-2-methylbutyryl-CoA  (cytosol)
   Genes: WP_048500718.1

3. 3 hydroxyacyl CoA dehydrogenase  2 Methylacetoacetyl CoA, EC 1.1.1.35
   Nicotinamide adenine dinucleotide + (S)-3-Hydroxy-2-methylbutyryl-CoA <=> H+ + Nicotinamide adenine dinucleotide - reduced + 2-Methyl-3-acetoacetyl-CoA  (cytosol)
   Genes: WP_048498408.1

4. 2-Methylacetyl-CoA thiolase, EC 2.3.1.9
   Coenzyme A + 2-Methyl-3-acetoacetyl-CoA => Acetyl-CoA + Propanoyl-CoA  (cytosol)
   Genes: WP_048498407.1